CDP-diacylglycerol biosynthesis in Rubellimicrobium thermophilum DSM 16684

Class: Phospholipid metabolism. Proteins placed by automatic annotation (unreviewed entries).

Sub-pathway: CDP-diacylglycerol from sn-glycerol 3-phosphate
Step 1 of 3: glycerol-3-phosphate 1-O-acyltransferase (EC 2.3.1.15). Genes: ruthe_02874 (S9SAG6)
  sn-glycerol 3-phosphate + an acyl-CoA = a 1-acyl-sn-glycero-3-phosphate + CoA [RHEA:15325]
Step 3 of 3: phosphatidate cytidylyltransferase (EC 2.7.7.41). Genes: ruthe_00897 (S9SIE2)
  a 1,2-diacyl-sn-glycero-3-phosphate + CTP + H(+) = a CDP-1,2-diacyl-sn-glycerol + diphosphate [RHEA:16229]
